# Valine, leucine and isoleucine degradation - Vibrio campbellii ATCC BAA-1116
KEGG pathway vha00280
Organism: Vibrio campbellii ATCC BAA-1116 (Prokaryotes > Bacteria > other Gammaproteobacteria > Vibrio)
Derived from the reference map by orthology, which does not show that the pathway is active here.
Class: Metabolism > Amino acid metabolism

[Leucine degradation, leucine => acetoacetate + acetyl-CoA (module M00036, partly present)]
1) L-Leucine <=> 4-Methyl-2-oxopentanoate. L-Leucine + 2-Oxoglutarate <=> 4-Methyl-2-oxopentanoate + L-Glutamate (R01090, EC 2.6.1.42). Catalysed by branched-chain amino acid aminotransferase: VIBHAR_00412.
2) 4-Methyl-2-oxopentanoate + Enzyme N6-(lipoyl)lysine => [Dihydrolipoyllysine-residue (2-methylpropanoyl)transferase] S-(3-methylbutanoyl)dihydrolipoyllysine. 4-Methyl-2-oxopentanoate + Thiamin diphosphate <=> 3-Methyl-1-hydroxybutyl-ThPP + CO2 (R07601, EC 1.2.4.4). Catalysed by 2-oxoisovalerate dehydrogenase E1 component subunit alpha: VIBHAR_05555; 2-oxoisovalerate dehydrogenase E1 component subunit beta: VIBHAR_05554. Then: 3-Methyl-1-hydroxybutyl-ThPP + Enzyme N6-(lipoyl)lysine <=> [Dihydrolipoyllysine-residue (2-methylpropanoyl)transferase] S-(3-methylbutanoyl)dihydrolipoyllysine + Thiamin diphosphate (R07602, EC 1.2.4.4). Catalysed by 2-oxoisovalerate dehydrogenase E1 component subunit alpha: VIBHAR_05555; 2-oxoisovalerate dehydrogenase E1 component subunit beta: VIBHAR_05554.
3) [Dihydrolipoyllysine-residue (2-methylpropanoyl)transferase] S-(3-methylbutanoyl)dihydrolipoyllysine => 3-Methylbutanoyl-CoA + Enzyme N6-(dihydrolipoyl)lysine. 3-Methylbutanoyl-CoA + Enzyme N6-(dihydrolipoyl)lysine <=> CoA + [Dihydrolipoyllysine-residue (2-methylpropanoyl)transferase] S-(3-methylbutanoyl)dihydrolipoyllysine (R04097, EC 2.3.1.168). Catalysed by 2-oxoisovalerate dehydrogenase E2 component (dihydrolipoyl transacylase): VIBHAR_05553.
4) Enzyme N6-(dihydrolipoyl)lysine => Enzyme N6-(lipoyl)lysine. Enzyme N6-(dihydrolipoyl)lysine + NAD+ <=> Enzyme N6-(lipoyl)lysine + NADH + H+ (R07618, EC 1.8.1.4). Catalysed by dihydrolipoyl dehydrogenase: VIBHAR_00037, VIBHAR_03462.
5) From the product of step 3: 3-Methylbutanoyl-CoA => 3-Methylcrotonyl-CoA. 3-Methylbutanoyl-CoA + FAD <=> 3-Methylcrotonyl-CoA + FADH2 (R04095, EC 1.3.8.4). Catalysed by isovaleryl-CoA dehydrogenase: VIBHAR_05480.
6) 3-Methylcrotonyl-CoA => 3-Methylglutaconyl-CoA. ATP + 3-Methylcrotonyl-CoA + HCO3- <=> ADP + Orthophosphate + 3-Methylglutaconyl-CoA (R04138, EC 6.4.1.4). Catalysed by 3-methylcrotonyl-CoA carboxylase beta subunit: VIBHAR_05479.
7) 3-Methylglutaconyl-CoA <=> (S)-3-Hydroxy-3-methylglutaryl-CoA. (S)-3-Hydroxy-3-methylglutaryl-CoA <=> 3-Methylglutaconyl-CoA + H2O (R02085, EC 4.2.1.18). Catalysed by methylglutaconyl-CoA hydratase: VIBHAR_05478.
8) (S)-3-Hydroxy-3-methylglutaryl-CoA => Acetoacetate. (S)-3-Hydroxy-3-methylglutaryl-CoA <=> Acetyl-CoA + Acetoacetate (R01360, EC 4.1.3.4). Catalysed by hydroxymethylglutaryl-CoA lyase: VIBHAR_05477.

[Further reactions]
* 3-Methyl-2-oxobutanoic acid + Thiamin diphosphate => 2-Methyl-1-hydroxypropyl-ThPP. 3-Methyl-2-oxobutanoic acid + Thiamin diphosphate <=> 2-Methyl-1-hydroxypropyl-ThPP + CO2 (R07599, EC 1.2.4.4). Catalysed by 2-oxoisovalerate dehydrogenase E1 component subunit alpha: VIBHAR_05555; 2-oxoisovalerate dehydrogenase E1 component subunit beta: VIBHAR_05554.
* 2-Methyl-1-hydroxypropyl-ThPP + Enzyme N6-(lipoyl)lysine <=> [Dihydrolipoyllysine-residue (2-methylpropanoyl)transferase] S-(2-methylpropanoyl)dihydrolipoyllysine + Thiamin diphosphate (R07600, EC 1.2.4.4). Catalysed by 2-oxoisovalerate dehydrogenase E1 component subunit alpha: VIBHAR_05555; 2-oxoisovalerate dehydrogenase E1 component subunit beta: VIBHAR_05554.
* (S)-3-Methyl-2-oxopentanoic acid + Thiamin diphosphate => 2-Methyl-1-hydroxybutyl-ThPP. (S)-3-Methyl-2-oxopentanoic acid + Thiamin diphosphate <=> 2-Methyl-1-hydroxybutyl-ThPP + CO2 (R07603, EC 1.2.4.4). Catalysed by 2-oxoisovalerate dehydrogenase E1 component subunit alpha: VIBHAR_05555; 2-oxoisovalerate dehydrogenase E1 component subunit beta: VIBHAR_05554.
* Enzyme N6-(lipoyl)lysine + 2-Methyl-1-hydroxybutyl-ThPP => [Dihydrolipoyllysine-residue (2-methylpropanoyl)transferase] S-(2-methylbutanoyl)dihydrolipoyllysine + Thiamin diphosphate. 2-Methyl-1-hydroxybutyl-ThPP + Enzyme N6-(lipoyl)lysine <=> [Dihydrolipoyllysine-residue (2-methylpropanoyl)transferase] S-(2-methylbutanoyl)dihydrolipoyllysine + Thiamin diphosphate (R07604, EC 1.2.4.4). Catalysed by 2-oxoisovalerate dehydrogenase E1 component subunit alpha: VIBHAR_05555; 2-oxoisovalerate dehydrogenase E1 component subunit beta: VIBHAR_05554.
* [Dihydrolipoyllysine-residue (2-methylpropanoyl)transferase] S-(2-methylbutanoyl)dihydrolipoyllysine => (S)-2-Methylbutanoyl-CoA + Enzyme N6-(dihydrolipoyl)lysine. (S)-2-Methylbutanoyl-CoA + Enzyme N6-(dihydrolipoyl)lysine <=> CoA + [Dihydrolipoyllysine-residue (2-methylpropanoyl)transferase] S-(2-methylbutanoyl)dihydrolipoyllysine (R03174, EC 2.3.1.168). Catalysed by 2-oxoisovalerate dehydrogenase E2 component (dihydrolipoyl transacylase): VIBHAR_05553.
* 2-Methylbut-2-enoyl-CoA => (2S,3S)-3-Hydroxy-2-methylbutanoyl-CoA. (2S,3S)-3-Hydroxy-2-methylbutanoyl-CoA <=> 2-Methylbut-2-enoyl-CoA + H2O (R04204, EC 4.2.1.17). Catalysed by 3-hydroxyacyl-CoA dehydrogenase / enoyl-CoA hydratase / 3-hydroxybutyryl-CoA epimerase: VIBHAR_03120; 3-hydroxyacyl-CoA dehydrogenase / enoyl-CoA hydratase / 3-hydroxybutyryl-CoA epimerase / enoyl-CoA isomerase: VIBHAR_00460.
* (2S,3S)-3-Hydroxy-2-methylbutanoyl-CoA <=> 2-Methylacetoacetyl-CoA. (2S,3S)-3-Hydroxy-2-methylbutanoyl-CoA + NAD+ <=> 2-Methylacetoacetyl-CoA + NADH + H+ (R04203, EC 1.1.1.35). Catalysed by 3-hydroxyacyl-CoA dehydrogenase / enoyl-CoA hydratase / 3-hydroxybutyryl-CoA epimerase: VIBHAR_03120; 3-hydroxyacyl-CoA dehydrogenase / enoyl-CoA hydratase / 3-hydroxybutyryl-CoA epimerase / enoyl-CoA isomerase: VIBHAR_00460.
* 2-Methylacetoacetyl-CoA => Propanoyl-CoA + Acetyl-CoA. Propanoyl-CoA + Acetyl-CoA <=> CoA + 2-Methylacetoacetyl-CoA (R00927, EC 2.3.1.16). Catalysed by acetyl-CoA acyltransferase: VIBHAR_00459, VIBHAR_03121.
* Acetyl-CoA <=> Acetoacetyl-CoA. 2 Acetyl-CoA <=> CoA + Acetoacetyl-CoA (R00238, EC 2.3.1.16, 2.3.1.9). Catalysed by acetyl-CoA C-acetyltransferase: VIBHAR_01631, VIBHAR_05366, VIBHAR_05482; acetyl-CoA acyltransferase: VIBHAR_00459, VIBHAR_03121.
* [Dihydrolipoyllysine-residue (2-methylpropanoyl)transferase] S-(2-methylpropanoyl)dihydrolipoyllysine => 2-Methylpropanoyl-CoA + Enzyme N6-(dihydrolipoyl)lysine. 2-Methylpropanoyl-CoA + Enzyme N6-(dihydrolipoyl)lysine <=> CoA + [Dihydrolipoyllysine-residue (2-methylpropanoyl)transferase] S-(2-methylpropanoyl)dihydrolipoyllysine (R02662, EC 2.3.1.168). Catalysed by 2-oxoisovalerate dehydrogenase E2 component (dihydrolipoyl transacylase): VIBHAR_05553.
* 2-Methylprop-2-enoyl-CoA => (S)-3-Hydroxyisobutyryl-CoA. 2-Methylprop-2-enoyl-CoA + H2O <=> (S)-3-Hydroxyisobutyryl-CoA (R04224, EC 4.2.1.17). Catalysed by 3-hydroxyacyl-CoA dehydrogenase / enoyl-CoA hydratase / 3-hydroxybutyryl-CoA epimerase: VIBHAR_03120; 3-hydroxyacyl-CoA dehydrogenase / enoyl-CoA hydratase / 3-hydroxybutyryl-CoA epimerase / enoyl-CoA isomerase: VIBHAR_00460.
* (S)-3-Hydroxyisobutyrate <=> (S)-Methylmalonate semialdehyde. (S)-3-Hydroxyisobutyrate + NAD+ <=> (S)-Methylmalonate semialdehyde + NADH + H+ (R05066, EC 1.1.1.31). Catalysed by 3-hydroxyisobutyrate dehydrogenase: VIBHAR_05487.
* 3-Methylcrotonyl-CoA <=> 3-Hydroxyisovaleryl-CoA. 3-Hydroxyisovaleryl-CoA <=> 3-Methylcrotonyl-CoA + H2O (R04137, EC 4.2.1.17). Catalysed by 3-hydroxyacyl-CoA dehydrogenase / enoyl-CoA hydratase / 3-hydroxybutyryl-CoA epimerase: VIBHAR_03120; 3-hydroxyacyl-CoA dehydrogenase / enoyl-CoA hydratase / 3-hydroxybutyryl-CoA epimerase / enoyl-CoA isomerase: VIBHAR_00460.
* Acetoacetate => Acetoacetyl-CoA. ATP + Acetoacetate + CoA <=> AMP + Diphosphate + Acetoacetyl-CoA (R01357, EC 6.2.1.16). Catalysed by acetoacetyl-CoA synthetase: VIBHAR_05420.
* L-Valine <=> 3-Methyl-2-oxobutanoic acid. L-Valine + 2-Oxoglutarate <=> 3-Methyl-2-oxobutanoic acid + L-Glutamate (R01214, EC 2.6.1.42). Catalysed by branched-chain amino acid aminotransferase: VIBHAR_00412.
* 2-Methyl-3-oxopropanoate => Propanoyl-CoA. 2-Methyl-3-oxopropanoate + CoA + NAD+ <=> Propanoyl-CoA + CO2 + NADH + H+ (R00922, EC 1.2.1.27). Catalysed by malonate-semialdehyde dehydrogenase (acetylating) / methylmalonate-semialdehyde dehydrogenase: VIBHAR_05483.
* L-Isoleucine <=> (S)-3-Methyl-2-oxopentanoic acid. L-Isoleucine + 2-Oxoglutarate <=> (S)-3-Methyl-2-oxopentanoic acid + L-Glutamate (R02199, EC 2.6.1.42). Catalysed by branched-chain amino acid aminotransferase: VIBHAR_00412.
